Pyridoxine 5'-phosphate biosynthesis in Sandaracinobacteroides saxicola

Class: Cofactor biosynthesis. Proteins placed by automatic annotation (unreviewed entries).

Sub-pathway: pyridoxine 5'-phosphate from D-erythrose 4-phosphate
Step 4 of 5: 4-hydroxythreonine-4-phosphate dehydrogenase (EC 1.1.1.262). Genes: pdxA (H3309_03545, A0A7G5IJP0)
  4-(phosphooxy)-L-threonine + NAD(+) = 3-amino-2-oxopropyl phosphate + CO2 + NADH [RHEA:32275]
Step 5 of 5: pyridoxine 5'-phosphate synthase (EC 2.6.99.2). Genes: pdxJ (H3309_09830, A0A7G5IEC1)
  3-amino-2-oxopropyl phosphate + 1-deoxy-D-xylulose 5-phosphate = pyridoxine 5'-phosphate + phosphate + 2 H2O + H(+) [RHEA:15265]
